# Pyruvate metabolism - Nelumbo nucifera (sacred lotus)
KEGG pathway nnu00620
Organism: Nelumbo nucifera (sacred lotus) (Eukaryotes > Plants > Eudicots > Lotus family)
Genes are placed on KEGG's reference pathway by orthology. The organism may not use every step.
Class: Metabolism > Carbohydrate metabolism

C4-dicarboxylic acid cycle, NADP - malic enzyme type (module M00172, complete in this genome)
(1) Phosphoenolpyruvate => Oxaloacetate. Orthophosphate + Oxaloacetate <=> H2O + Phosphoenolpyruvate + CO2 (R00345, EC 4.1.1.31). Catalysed by phosphoenolpyruvate carboxylase: PPC4 (104600964), 104603083, 104611594, 104613119.
(2) Oxaloacetate <=> (S)-Malate. (S)-Malate + NADP+ <=> Oxaloacetate + NADPH + H+ (R00343, EC 1.1.1.82). Catalysed by malate dehydrogenase (NADP+): 104587331, 104604574.
(3) (S)-Malate <=> Pyruvate + CO2. (S)-Malate + NADP+ <=> Pyruvate + CO2 + NADPH + H+ (R00216, EC 1.1.1.40). Catalysed by malate dehydrogenase (oxaloacetate-decarboxylating)(NADP+): 104592062, 104604498.
(4) Pyruvate <=> Phosphoenolpyruvate. ATP + Pyruvate + Orthophosphate <=> AMP + Phosphoenolpyruvate + Diphosphate (R00206, EC 2.7.9.1). Catalysed by pyruvate, orthophosphate dikinase: 104586873, PPDK (104613169).

Pyruvate oxidation, pyruvate => acetyl-CoA (module M00307, complete in this genome)
(1) Pyruvate + Thiamin diphosphate => 2-(alpha-Hydroxyethyl)thiamine diphosphate. Pyruvate + Thiamin diphosphate <=> 2-(alpha-Hydroxyethyl)thiamine diphosphate + CO2 (R00014, EC 1.2.4.1). Catalysed by pyruvate dehydrogenase E1 component subunit alpha: 104593397, 104596102, 104607993; pyruvate dehydrogenase E1 component subunit beta: 104590786, 104591799, 104592796, 104605406.
(2) 2-(alpha-Hydroxyethyl)thiamine diphosphate + Enzyme N6-(lipoyl)lysine <=> [Dihydrolipoyllysine-residue acetyltransferase] S-acetyldihydrolipoyllysine + Thiamin diphosphate (R03270, EC 1.2.4.1). Catalysed by pyruvate dehydrogenase E1 component subunit alpha: 104593397, 104596102, 104607993; pyruvate dehydrogenase E1 component subunit beta: 104590786, 104591799, 104592796, 104605406.
(3) [Dihydrolipoyllysine-residue acetyltransferase] S-acetyldihydrolipoyllysine <=> Acetyl-CoA + Enzyme N6-(dihydrolipoyl)lysine. Acetyl-CoA + Enzyme N6-(dihydrolipoyl)lysine <=> CoA + [Dihydrolipoyllysine-residue acetyltransferase] S-acetyldihydrolipoyllysine (R02569, EC 2.3.1.12). Catalysed by pyruvate dehydrogenase E2 component (dihydrolipoyllysine-residue acetyltransferase): 104586674, LTA3 (104587351), EMB3003 (104596764), 104600658, LTA2 (104601757).
Alternative to steps 1-3: Pyruvate => Acetyl-CoA. Pyruvate + CoA + NAD+ <=> Acetyl-CoA + CO2 + NADH + H+ (R00209, EC 1.2.1.104). Catalysed by pyruvate dehydrogenase E1 component subunit alpha: 104593397, 104596102, 104607993; pyruvate dehydrogenase E1 component subunit beta: 104590786, 104591799, 104592796, 104605406; dihydrolipoyl dehydrogenase: 104593915, 104593916, 104598802, 104605099; pyruvate dehydrogenase E2 component (dihydrolipoyllysine-residue acetyltransferase): 104586674, LTA3, EMB3003, 104600658, LTA2.
(4) Enzyme N6-(dihydrolipoyl)lysine <=> Enzyme N6-(lipoyl)lysine. Enzyme N6-(dihydrolipoyl)lysine + NAD+ <=> Enzyme N6-(lipoyl)lysine + NADH + H+ (R07618, EC 1.8.1.4). Catalysed by dihydrolipoyl dehydrogenase: 104593915, 104593916, 104598802, 104605099.

Further reactions
Oxaloacetate <=> (S)-Malate. (S)-Malate + NAD+ <=> Oxaloacetate + NADH + H+ (R00342, EC 1.1.1.37). Catalysed by malate dehydrogenase: 104600872, 104602371, 104610015; malate dehydrogenase: 104605538, 104607582, MDH (104610142), 104612123, 104613084.
Phosphoenolpyruvate => Pyruvate. ATP + Pyruvate <=> ADP + Phosphoenolpyruvate (R00200, EC 2.7.1.40). Catalysed by pyruvate kinase: 104587381, 104591283, 104591309, 104597708, PKP-BETA1 (104600275), 104603994, 104604215, 104606028, 104610148, 104610149, PKP3 (104610400), 104611174, 104611302, 104612526, PKP-ALPHA (104613264).
Acetyl phosphate => Acetate. Acetyl phosphate + H2O <=> Acetate + Orthophosphate (R00317, EC 3.6.1.7). Catalysed by acylphosphatase: 104586321.
Acetate <=> Acetyl adenylate. ATP + Acetate <=> Diphosphate + Acetyl adenylate (R00316, EC 6.2.1.1). Catalysed by acetyl-CoA synthetase: 104591930, 104592674; acetate/butyrate---CoA ligase: 104598812, 104605106.
Acetyl adenylate <=> Acetyl-CoA. Acetyl adenylate + CoA <=> AMP + Acetyl-CoA (R00236, EC 6.2.1.1). Catalysed by acetyl-CoA synthetase: 104591930, 104592674; acetate/butyrate---CoA ligase: 104598812, 104605106.
Acetyl-CoA => Acetoacetyl-CoA. 2 Acetyl-CoA <=> CoA + Acetoacetyl-CoA (R00238, EC 2.3.1.9). Catalysed by acetyl-CoA C-acetyltransferase: 104594265, 104605063.
Acetyl-CoA => (S)-Malate. (S)-Malate + CoA <=> Acetyl-CoA + H2O + Glyoxylate (R00472, EC 2.3.3.9). Catalysed by malate synthase: MLS (104591654).
(S)-Malate <=> Pyruvate. (S)-Malate + NAD+ <=> Pyruvate + CO2 + NADH + H+ (R00214, EC 1.1.1.39). Catalysed by malate dehydrogenase (decarboxylating): 104590669, NAD-ME2 (104596127), 104606431.
Acetyl-CoA => Malonyl-CoA. ATP + Acetyl-CoA + HCO3- <=> ADP + Orthophosphate + Malonyl-CoA (R00742, EC 6.4.1.2). Catalysed by acetyl-CoA carboxylase, biotin carboxylase subunit: CAC2 (104606258); acetyl-CoA carboxylase carboxyl transferase subunit alpha: 104601192, 104606040; acetyl-CoA carboxylase carboxyl transferase subunit beta: accD (10743891); acetyl-CoA carboxylase biotin carboxyl carrier protein: CAC1 (104589357), 104598832; acetyl-CoA carboxylase / biotin carboxylase 1: 104600091, 104605928.
Acetyl-CoA => alpha-Isopropylmalate. alpha-Isopropylmalate + CoA <=> Acetyl-CoA + 3-Methyl-2-oxobutanoic acid + H2O (R01213, EC 2.3.3.13). Catalysed by 2-isopropylmalate synthase: 104610141.
(R)-Lactate => Pyruvate. (R)-Lactate + 2 Ferricytochrome c <=> Pyruvate + 2 Ferrocytochrome c + 2 H+ (R00197, EC 1.1.2.4). Catalysed by D-lactate dehydrogenase (cytochrome): 104601473.
Oxaloacetate <=> Phosphoenolpyruvate. ATP + Oxaloacetate <=> ADP + Phosphoenolpyruvate + CO2 (R00341, EC 4.1.1.49). Catalysed by phosphoenolpyruvate carboxykinase (ATP): 104595577, 104610545.
Phosphoenolpyruvate => Pyruvate. Nucleoside triphosphate + Pyruvate <=> NDP + Phosphoenolpyruvate (R02320, EC 2.7.1.40). Catalysed by pyruvate kinase: 104587381, 104591283, 104591309, 104597708, PKP-BETA1, 104603994, 104604215, 104606028, 104610148, 104610149, PKP3, 104611174, 104611302, 104612526, PKP-ALPHA.
(S)-Malate <=> Fumarate. (S)-Malate <=> Fumarate + H2O (R01082, EC 4.2.1.2). Catalysed by fumarate hydratase, class II: 104589001, 104598878.
(S)-Lactate <=> Pyruvate. (S)-Lactate + NAD+ <=> Pyruvate + NADH + H+ (R00703, EC 1.1.1.27). Catalysed by L-lactate dehydrogenase: 104598553, 104598555, 109114717.
Ethanol <=> Acetaldehyde. Ethanol + NADP+ <=> Acetaldehyde + NADPH + H+ (R00746, EC 1.1.1.2). Catalysed by alcohol dehydrogenase (NADP+): 104592716, 104597090, 104597251, 104601121, 104601125, 104602502.
Acetaldehyde <=> Acetate. Acetaldehyde + NAD+ + H2O <=> Acetate + NADH + H+ (R00710, EC 1.2.1.3). Catalysed by aldehyde dehydrogenase (NAD+): 104587549, 104593233, 104602015, 104603467, 104605787, 104607546, 104607896; aldehyde dehydrogenase family 7 member A1: ALDH7B4 (104600531).
Ethanol <=> Acetaldehyde. Ethanol + NAD+ <=> Acetaldehyde + NADH + H+ (R00754, EC 1.1.1.1). Catalysed by alcohol dehydrogenase: 104591592, 104593731, 104604654; S-(hydroxymethyl)glutathione dehydrogenase / alcohol dehydrogenase: 104602100, 104602724, 104608646, 104612080; alcohol dehydrogenase class-P: 104587947, 104587949, 104587950, 104589271, 104589272, 104602143, 104606799.
(R)-S-Lactoylglutathione => (R)-Lactate. (R)-S-Lactoylglutathione + H2O <=> Glutathione + (R)-Lactate (R01736, EC 3.1.2.6). Catalysed by hydroxyacylglutathione hydrolase: 104587016, GLY2 (104612971).
Methylglyoxal => (R)-Lactate. (R)-Lactate <=> Methylglyoxal + H2O (R09796, EC 4.2.1.130). Catalysed by D-lactate dehydratase: DJ1D (104607008), YLS5 (104609573).
(R)-S-Lactoylglutathione <=> Methylglyoxal. (R)-S-Lactoylglutathione <=> Glutathione + Methylglyoxal (R02530, EC 4.4.1.5). Catalysed by lactoylglutathione lyase: 104592116, 104595134, 104604519, GLX1 (104612773).

Compounds on the reference map, across all species
Pyruvate; Acetyl-CoA; Acetate; Oxaloacetate; Succinate; Formate; Thiamin diphosphate; Phosphoenolpyruvate; Malonyl-CoA; Acetaldehyde; Fumarate; (S)-Malate; (S)-Lactate; Acetyl phosphate; (R)-Lactate; Acetoacetyl-CoA; (S)-Lactaldehyde; Ethanol; Methylglyoxal; (R)-Lactaldehyde; (R)-2-Hydroxybutane-1,2,4-tricarboxylate; (R)-2-Ethylmalate; alpha-Isopropylmalate; Acetylenedicarboxylate; (R)-S-Lactoylglutathione; 2-Hydroxyethylenedicarboxylate; 2-(alpha-Hydroxyethyl)thiamine diphosphate; Acetyl adenylate; 2-Propylmalate; Enzyme N6-(lipoyl)lysine; Enzyme N6-(dihydrolipoyl)lysine; [Dihydrolipoyllysine-residue acetyltransferase] S-acetyldihydrolipoyllysine

Modules complete in this genome
C4-dicarboxylic acid cycle, NADP - malic enzyme type (M00172)
CAM (Crassulacean acid metabolism), dark (M00168)
Pyruvate oxidation, pyruvate => acetyl-CoA (M00307)
CAM (Crassulacean acid metabolism), light (M00169)

Related pathways
Glycolysis / Gluconeogenesis; Citrate cycle (TCA cycle); Fatty acid biosynthesis; Alanine, aspartate and glutamate metabolism; Glycine, serine and threonine metabolism; Valine, leucine and isoleucine biosynthesis; Lysine biosynthesis; Glyoxylate and dicarboxylate metabolism; Propanoate metabolism; Butanoate metabolism; Nicotinate and nicotinamide metabolism
